# Araha.2771s0001 targets

Organism: Arabidopsis halleri
Source: PlantRegMap
Method: promoter scan with the factor's binding motif, no further support

Genes with the motif in their promoter (305):
Araha.0018s0026, Araha.0138s0011, Araha.0173s0016, Araha.0299s0006, Araha.0363s0005, Araha.0380s0001, Araha.0425s0005, Araha.0444s0001, Araha.0503s0007, Araha.0568s0003, Araha.0620s0009, Araha.0620s0010, Araha.0644s0001, Araha.0656s0006, Araha.0738s0003, Araha.0881s0006, Araha.0881s0008, Araha.1010s0001, Araha.10294s0010, Araha.1049s0001, Araha.10522s0004, Araha.1060s0001, Araha.10739s0002, Araha.10781s0003, Araha.10968s0003,
Araha.10968s0004, Araha.1122s0003, Araha.1122s0004, Araha.1128s0002, Araha.1131s0003, Araha.1132s0003, Araha.11357s0008, Araha.11523s0004, Araha.1159s0012, Araha.11658s0007, Araha.11664s0006, Araha.11756s0051, Araha.11756s0123, Araha.11756s0172, Araha.11756s0214, Araha.11756s0285, Araha.11756s0287, Araha.11794s0002, Araha.11825s0006, Araha.11871s0001, Araha.11872s0003, Araha.11952s0001, Araha.1197s0012, Araha.1212s0008, Araha.12231s0006,
Araha.12364s0004, Araha.12420s0003, Araha.12420s0006, Araha.12428s0002, Araha.12428s0005, Araha.12428s0006, Araha.12619s0005, Araha.12632s0003, Araha.12632s0007, Araha.12632s0008, Araha.12666s0013, Araha.12732s0024, Araha.13048s0011, Araha.13048s0012, Araha.1311s0001, Araha.13135s0004, Araha.13178s0009, Araha.13197s0002, Araha.13360s0008, Araha.13521s0001, Araha.13525s0013, Araha.13544s0001, Araha.1383s0001, Araha.13949s0006, Araha.14034s0004,
Araha.1415s0002, Araha.14169s0004, Araha.14169s0006, Araha.14169s0014, Araha.14240s0001, Araha.14240s0002, Araha.14380s0002, Araha.14463s0001, Araha.1448s0015, Araha.14499s0006, Araha.14933s0002, Araha.15429s0006, Araha.1545s0004, Araha.15739s0001, Araha.15891s0002, Araha.1614s0001, Araha.16488s0008, Araha.16703s0003, Araha.16798s0001, Araha.16798s0002, Araha.16804s0015, Araha.16956s0001, Araha.17006s0008, Araha.17080s0006, Araha.17083s0003,
Araha.17083s0004, Araha.17083s0011, Araha.17351s0001, Araha.17454s0001, Araha.17616s0014, Araha.17718s0003, Araha.17760s0001, Araha.17880s0001, Araha.18038s0001, Araha.1822s0001, Araha.18274s0001, Araha.18327s0003, Araha.1835s0007, Araha.18459s0001, Araha.1876s0006, Araha.18845s0001, Araha.18960s0001, Araha.1906s0004, Araha.1906s0019, Araha.19260s0002, Araha.19449s0014, Araha.19602s0001, Araha.19731s0002, Araha.19845s0005, Araha.2022s0002,
Araha.20719s0004, Araha.21010s0017, Araha.21083s0001, Araha.21147s0006, Araha.2125s0004, Araha.21372s0006, Araha.2152s0026, Araha.21552s0003, Araha.21593s0001, Araha.21615s0001, Araha.21654s0003, Araha.21679s0009, Araha.21679s0010, Araha.21738s0001, Araha.22117s0003, Araha.22172s0001, Araha.22533s0001, Araha.22650s0001, Araha.22832s0001, Araha.2361s0002, Araha.23688s0002, Araha.23701s0003, Araha.23752s0006, Araha.2389s0018, Araha.24158s0005,
Araha.24446s0003, Araha.24635s0002, Araha.24859s0004, Araha.2504s0010, Araha.2504s0014, Araha.2506s0014, Araha.2541s0004, Araha.25486s0003, Araha.25586s0001, Araha.2583s0001, Araha.2603s0002, Araha.2633s0001, Araha.2637s0021, Araha.2637s0022, Araha.27116s0002, Araha.2719s0004, Araha.2719s0005, Araha.2722s0011, Araha.27633s0001, Araha.2765s0002, Araha.2773s0017, Araha.27877s0002, Araha.27996s0005, Araha.28039s0004, Araha.29161s0004,
Araha.29341s0002, Araha.2941s0001, Araha.2952s0005, Araha.29892s0001, Araha.30820s0002, Araha.3093s0004, Araha.3134s0005, Araha.3205s0008, Araha.32353s0001, Araha.32575s0002, Araha.3287s0015, Araha.33118s0001, Araha.33118s0002, Araha.33306s0001, Araha.3362s0052, Araha.3413s0001, Araha.3451s0005, Araha.34602s0001, Araha.34912s0003, Araha.3495s0014, Araha.3539s0024, Araha.35400s0007, Araha.35400s0008, Araha.35534s0002, Araha.3626s0001,
Araha.3642s0003, Araha.3696s0010, Araha.37281s0001, Araha.3772s0010, Araha.3780s0002, Araha.37940s0002, Araha.38036s0002, Araha.3859s0002, Araha.38864s0001, Araha.39191s0001, Araha.39510s0001, Araha.40600s0004, Araha.4200s0005, Araha.42121s0001, Araha.4280s0008, Araha.43359s0001, Araha.43573s0001, Araha.43710s0002, Araha.4433s0014, Araha.4462s0001, Araha.4531s0006, Araha.4532s0002, Araha.46662s0001, Araha.46730s0001, Araha.4703s0002,
Araha.4737s0005, Araha.4802s0007, Araha.4837s0002, Araha.4837s0003, Araha.4890s0005, Araha.4996s0005, Araha.5052s0007, Araha.5052s0008, Araha.50723s0001, Araha.5134s0001, Araha.5150s0010, Araha.52102s0002, Araha.52379s0001, Araha.52512s0005, Araha.5280s0003, Araha.5353s0001, Araha.54950s0001, Araha.5498s0003, Araha.5498s0004, Araha.55559s0002, Araha.56080s0001, Araha.5635s0013, Araha.57686s0001, Araha.5839s0002, Araha.5855s0006,
Araha.5882s0001, Araha.6095s0006, Araha.6236s0012, Araha.6236s0013, Araha.6310s0002, Araha.6418s0008, Araha.65387s0004, Araha.66801s0002, Araha.67548s0001, Araha.67904s0002, Araha.68467s0003, Araha.6873s0005, Araha.6997s0001, Araha.7024s0008, Araha.7109s0014, Araha.71174s0001, Araha.7188s0003, Araha.7257s0001, Araha.7423s0003, Araha.7538s0008, Araha.7551s0004, Araha.7561s0001, Araha.7622s0001, Araha.7683s0002, Araha.7846s0003,
Araha.7955s0005, Araha.7988s0002, Araha.8269s0002, Araha.8269s0003, Araha.8400s0001, Araha.8400s0002, Araha.8625s0004, Araha.8625s0014, Araha.8671s0005, Araha.8674s0013, Araha.8674s0021, Araha.8689s0007, Araha.8755s0006, Araha.8802s0001, Araha.9010s0003, Araha.9057s0005, Araha.9059s0003, Araha.9140s0002, Araha.9271s0003, Araha.9334s0002, Araha.9388s0001, Araha.9474s0006, Araha.9540s0004, Araha.9676s0001, Araha.9776s0009,
Araha.9776s0010, Araha.9878s0004, Araha.9878s0005, Araha.9960s0003, Araha.9994s0003
